Organism: Phocoena sinus. Proteins placed by automatic annotation (unreviewed entries).

Sub-pathway: tetrahydrobiopterin from 7,8-dihydroneopterin triphosphate
Step 1 of 3: 6-pyruvoyltetrahydropterin synthase (EC 4.2.3.12). Genes: PTS (A0A8C9E0K3)
  7,8-dihydroneopterin 3'-triphosphate = 6-pyruvoyl-5,6,7,8-tetrahydropterin + triphosphate + H(+) [RHEA:22048]

Not placed at a step:
Other members. Genes: ENSPSNG00000000401.1 (A0A8C9ATY4), PTS (A0A8C9BS62)

Pathway: tetrahydrobiopterin biosynthesis (cofactor biosynthesis) in Phocoena sinus.
